A KEGG organism pathway
Organism: Enterobacter adelaidei (Prokaryotes > Bacteria > Enterobacteria > Enterobacter)
Derived from the reference map by orthology, which does not show that the pathway is active here.
Only part of this genome's gene assignments is listed here.

[Reaction sequence 1]
(1) Pyruvate + Thiamin diphosphate => 2-(alpha-Hydroxyethyl)thiamine diphosphate. Pyruvate + Thiamin diphosphate <=> 2-(alpha-Hydroxyethyl)thiamine diphosphate + CO2 (R00014, EC 1.2.4.1). Catalysed by pyruvate dehydrogenase E1 component: aceE (AAHF05_03700).
(2) 2-(alpha-Hydroxyethyl)thiamine diphosphate + Enzyme N6-(lipoyl)lysine <=> [Dihydrolipoyllysine-residue acetyltransferase] S-acetyldihydrolipoyllysine + Thiamin diphosphate (R03270, EC 1.2.4.1). Catalysed by pyruvate dehydrogenase E1 component: aceE.
(3) [Dihydrolipoyllysine-residue acetyltransferase] S-acetyldihydrolipoyllysine => Acetyl-CoA + Enzyme N6-(dihydrolipoyl)lysine. Acetyl-CoA + Enzyme N6-(dihydrolipoyl)lysine <=> CoA + [Dihydrolipoyllysine-residue acetyltransferase] S-acetyldihydrolipoyllysine (R02569, EC 2.3.1.12). Catalysed by pyruvate dehydrogenase E2 component (dihydrolipoyllysine-residue acetyltransferase): aceF (AAHF05_03705).
Alternative to steps 1-3: Pyruvate => Acetyl-CoA. Pyruvate + CoA + NAD+ <=> Acetyl-CoA + CO2 + NADH + H+ (R00209, EC 1.2.1.104). Catalysed by pyruvate dehydrogenase E1 component: aceE; dihydrolipoyl dehydrogenase: lpdA (AAHF05_03710); pyruvate dehydrogenase E2 component (dihydrolipoyllysine-residue acetyltransferase): aceF. Alternatively: 2 Reduced ferredoxin + Acetyl-CoA + CO2 + 2 H+ <=> 2 Oxidized ferredoxin + Pyruvate + CoA (R01196, EC 1.2.7.1). Catalysed by pyruvate-ferredoxin/flavodoxin oxidoreductase: nifJ (AAHF05_11840). Alternatively: Pyruvate + CoA + Oxidized flavodoxin <=> Acetyl-CoA + CO2 + Reduced flavodoxin (R10866, EC 1.2.8.1). Catalysed by pyruvate-ferredoxin/flavodoxin oxidoreductase: nifJ.
(4) Enzyme N6-(dihydrolipoyl)lysine <=> Enzyme N6-(lipoyl)lysine. Enzyme N6-(dihydrolipoyl)lysine + NAD+ <=> Enzyme N6-(lipoyl)lysine + NADH + H+ (R07618, EC 1.8.1.4). Catalysed by dihydrolipoyl dehydrogenase: lpdA.

[Reaction sequence 2]
(1) Octanoyl-[acp] => [Lipoyl-carrier protein E2]-N6-octanoyl-L-lysine. Octanoyl-[acp] + Lipoyl-carrier protein E2 <=> [Lipoyl-carrier protein E2]-N6-octanoyl-L-lysine + Acyl-carrier protein (R12427, EC 2.3.1.181). Catalysed by lipoyl(octanoyl) transferase: lipB (AAHF05_05820).
(2) [Lipoyl-carrier protein E2]-N6-octanoyl-L-lysine => Enzyme N6-(dihydrolipoyl)lysine. [Lipoyl-carrier protein E2]-N6-octanoyl-L-lysine + [Fe-S] cluster scaffold protein carrying a [4Fe-4S]2+ cluster + 2 S-Adenosyl-L-methionine + 2 Reduced [2Fe-2S] ferredoxin + 8 H+ <=> Enzyme N6-(dihydrolipoyl)lysine + [Fe-S] cluster scaffold protein + 2 Hydrogen sulfide + 4 Fe2+ + 2 L-Methionine + 2 5'-Deoxyadenosine + 2 Oxidized [2Fe-2S] ferredoxin (R12423, EC 2.8.1.8). Catalysed by lipoyl synthase: lipA (AAHF05_05810).
(3) From the substrate of step 1: Octanoyl-[acp] => [Glycine cleavage system H]-N6-octanoyl-L-lysine. Octanoyl-[acp] + Glycine cleavage system H <=> [Glycine cleavage system H]-N6-octanoyl-L-lysine + Acyl-carrier protein (R12428, EC 2.3.1.181). Catalysed by lipoyl(octanoyl) transferase: lipB.
(4) [Glycine cleavage system H]-N6-octanoyl-L-lysine => Dihydrolipoylprotein. [Glycine cleavage system H]-N6-octanoyl-L-lysine + [Fe-S] cluster scaffold protein carrying a [4Fe-4S]2+ cluster + 2 S-Adenosyl-L-methionine + 2 Reduced [2Fe-2S] ferredoxin + 8 H+ <=> Dihydrolipoylprotein + [Fe-S] cluster scaffold protein + 2 Hydrogen sulfide + 4 Fe2+ + 2 L-Methionine + 2 5'-Deoxyadenosine + 2 Oxidized [2Fe-2S] ferredoxin (R12424, EC 2.8.1.8). Catalysed by lipoyl synthase: lipA.

[Reaction sequence 3]
(1) Glycine + Lipoylprotein <=> [Protein]-S8-aminomethyldihydrolipoyllysine + CO2 (R03425, EC 1.4.4.2). Catalysed by glycine cleavage system P protein (glycine dehydrogenase): gcvP (AAHF05_18505).
(2) [Protein]-S8-aminomethyldihydrolipoyllysine + Tetrahydrofolate <=> Dihydrolipoylprotein + 5,10-Methylenetetrahydrofolate + Ammonia (R04125, EC 2.1.2.10). Catalysed by glycine cleavage system T protein (aminomethyltransferase): gcvT (AAHF05_18515).
(3) Dihydrolipoylprotein <=> Lipoylprotein. Dihydrolipoylprotein + NAD+ <=> Lipoylprotein + NADH + H+ (R03815, EC 1.8.1.4). Catalysed by dihydrolipoyl dehydrogenase: lpdA.
(4) From the substrate of step 2: Glycine + Tetrahydrofolate => Ammonia + 5,10-Methylenetetrahydrofolate. Glycine + Tetrahydrofolate + NAD+ <=> 5,10-Methylenetetrahydrofolate + Ammonia + CO2 + NADH + H+ (R01221, EC 1.4.1.27). Catalysed by glycine cleavage system P protein (glycine dehydrogenase): gcvP; dihydrolipoyl dehydrogenase: lpdA; glycine cleavage system T protein (aminomethyltransferase): gcvT; glycine cleavage system H protein: gcvH (AAHF05_18510).

[Further reactions]
2-Oxoglutarate + Thiamin diphosphate => 3-Carboxy-1-hydroxypropyl-ThPP. 2-Oxoglutarate + Thiamin diphosphate <=> 3-Carboxy-1-hydroxypropyl-ThPP + CO2 (R00621, EC 1.2.4.2). Catalysed by 2-oxoglutarate dehydrogenase E1 component: sucA (AAHF05_06160).
3-Carboxy-1-hydroxypropyl-ThPP + Enzyme N6-(lipoyl)lysine <=> [Dihydrolipoyllysine-residue succinyltransferase] S-succinyldihydrolipoyllysine + Thiamin diphosphate (R03316, EC 1.2.4.2). Catalysed by 2-oxoglutarate dehydrogenase E1 component: sucA.
[Dihydrolipoyllysine-residue succinyltransferase] S-glutaryldihydrolipoyllysine => Enzyme N6-(dihydrolipoyl)lysine + Glutaryl-CoA. Glutaryl-CoA + Enzyme N6-(dihydrolipoyl)lysine <=> CoA + [Dihydrolipoyllysine-residue succinyltransferase] S-glutaryldihydrolipoyllysine (R02571, EC 2.3.1.61). Catalysed by 2-oxoglutarate dehydrogenase E2 component (dihydrolipoamide succinyltransferase): odhB (AAHF05_06165).
[Dihydrolipoyllysine-residue succinyltransferase] S-succinyldihydrolipoyllysine => Succinyl-CoA + Enzyme N6-(dihydrolipoyl)lysine. Succinyl-CoA + Enzyme N6-(dihydrolipoyl)lysine <=> CoA + [Dihydrolipoyllysine-residue succinyltransferase] S-succinyldihydrolipoyllysine (R02570, EC 2.3.1.61). Catalysed by 2-oxoglutarate dehydrogenase E2 component (dihydrolipoamide succinyltransferase): odhB.
(R)-Lipoate => Lipoyl-AMP. ATP + (R)-Lipoate <=> Diphosphate + Lipoyl-AMP (R07770, EC 6.3.1.20). Catalysed by lipoate---protein ligase: lplA (AAHF05_03090).
Octanoic acid => [Lipoyl-carrier protein E2]-N6-octanoyl-L-lysine. ATP + Octanoic acid + Lipoyl-carrier protein E2 <=> [Lipoyl-carrier protein E2]-N6-octanoyl-L-lysine + AMP + Diphosphate (R12429, EC 6.3.1.20). Catalysed by lipoate---protein ligase: lplA.
(R)-Lipoate => Lipoylprotein. ATP + (R)-Lipoate + Glycine cleavage system H <=> Lipoylprotein + AMP + Diphosphate (R12433, EC 6.3.1.20). Catalysed by lipoate---protein ligase: lplA.
Dihydrolipoate => Dihydrolipoyl-AMP. ATP + Dihydrolipoate <=> Dihydrolipoyl-AMP + Diphosphate (R12434). Catalysed by lipoate---protein ligase: lplA.
(R)-Lipoate => Enzyme N6-(lipoyl)lysine. ATP + (R)-Lipoate + Lipoyl-carrier protein E2 <=> Enzyme N6-(lipoyl)lysine + AMP + Diphosphate (R12449, EC 6.3.1.20). Catalysed by lipoate---protein ligase: lplA.

This pathway is Lipoic acid metabolism - Enterobacter adelaidei.
KEGG pathway eax00785
Class: Metabolism > Metabolism of cofactors and vitamins

[Modules complete in this genome]
Glycine cleavage system (M00621)
Pyruvate oxidation, pyruvate => acetyl-CoA (M00307)
Lipoic acid biosynthesis, plants and bacteria, octanoyl-ACP => dihydrolipoyl-E2/H (M00881)
